Protein modification > lipidation > glycophosphatidylinositol (GPI) anchor addition > GPI pre-assembly > mannosyltransferase-I complex > alpha-1,4-mannosyltransferase component PIG-M
Olea europaea, MapMan bin assignment (PLAZA 5.0)

Identifier: 18.3.4.1.3.1
Parent bin: Protein modification > lipidation > glycophosphatidylinositol (GPI) anchor addition > GPI pre-assembly > mannosyltransferase-I complex

Genes assigned to this bin (1):
- Oeu046543.3
